Organism: Neophocaena asiaeorientalis asiaeorientalis. Proteins placed by automatic annotation (unreviewed entries).

Member: L-serine-phosphatidylethanolamine phosphatidyltransferase (EC 2.7.8.29). Genes: PTDSS2 (A0A341BPV6)
  a 1,2-diacyl-sn-glycero-3-phosphoethanolamine + L-serine = a 1,2-diacyl-sn-glycero-3-phospho-L-serine + ethanolamine [RHEA:27606]
  1-(1Z-octadecenyl)-2-(4Z,7Z,10Z,13Z,16Z,19Z-docosahexaenoyl)-sn-glycero-3-phosphoethanolamine + L-serine = 1-(1Z-octadecenyl)-2-(4Z,7Z,10Z,13Z,16Z,19Z-docosahexaenoyl)-sn-glycero-3-phospho-L-serine + ethanolamine [RHEA:41496]
  1-octadecanoyl-2-(9Z-octadecenoyl)-sn-glycero-3-phosphoethanolamine + L-serine = 1-octadecanoyl-2-(9Z-octadecenoyl)-sn-glycero-3-phospho-L-serine + ethanolamine [RHEA:40795]
  1-octadecanoyl-2-(5Z,8Z,11Z,14Z)-eicosatetraenoyl-sn-glycero-3-phosphoethanolamine + L-serine = 1-octadecanoyl-2-(5Z,8Z,11Z,14Z)-eicosatetraenoyl-sn-glycero-3-phosphoserine + ethanolamine [RHEA:41500]
  1-octadecanoyl-2-(4Z,7Z,10Z,13Z,16Z,19Z-docosahexaenoyl)-sn-glycero-3-phosphoethanolamine + L-serine = 1-octadecanoyl-2-(4Z,7Z,10Z,13Z,16Z,19Z-docosahexaenoyl)-sn-glycero-3-phosphoserine + ethanolamine [RHEA:41492]
  1-hexadecanoyl-2-(4Z,7Z,10Z,13Z,16Z,19Z-docosahexaenoyl)-sn-glycero-3-phosphoethanolamine + L-serine = 1-hexadecanoyl-2-(4Z,7Z,10Z,13Z,16Z,19Z-docosahexaenoyl)-sn-glycero-3-phosphoserine + ethanolamine [RHEA:41488]
  1-hexadecanoyl-2-(9Z-octadecenoyl)-sn-glycero-3-phosphoethanolamine + L-serine = 1-hexadecanoyl-2-(9Z-octadecenoyl)-sn-glycero-3-phospho-L-serine + ethanolamine [RHEA:41484]
  1-(1Z-octadecenyl)-2-(5Z,8Z,11Z,14Z- eicosatetraenoyl)-sn-glycero-3-phosphoethanolamine + L-serine = 1-(1Z-octadecenyl)-2-(5Z,8Z,11Z,14Z-eicosatetraenoyl)-sn-glycero-3-phospho-L-serine + ethanolamine [RHEA:41604]
  1-(1Z-octadecenyl)-2-(9Z-octadecenoyl)-sn-glycero-3-phosphoethanolamine + L-serine = 1-(1Z-octadecenyl)-2-(9Z-octadecenoyl)-sn-glycero-3-phospho-L-serine + ethanolamine [RHEA:41600]
Member: L-serine-phosphatidylethanolamine phosphatidyltransferase (EC 2.7.8.29). Genes: PTDSS1 (A0A341CCB7)
  a 1,2-diacyl-sn-glycero-3-phosphoethanolamine + L-serine = a 1,2-diacyl-sn-glycero-3-phospho-L-serine + ethanolamine [RHEA:27606]
  a 1,2-diacyl-sn-glycero-3-phosphocholine + L-serine = a 1,2-diacyl-sn-glycero-3-phospho-L-serine + choline [RHEA:45088]

Pathway: phosphatidylserine biosynthesis (phospholipid metabolism) in Neophocaena asiaeorientalis asiaeorientalis.
